Organism: Testicularia cyperi. Proteins placed by automatic annotation (unreviewed entries).

Other members. Genes: BCV70DRAFT_198106 (A0A317XVI6)

Pathway: iron-sulfur cluster biosynthesis (cofactor biosynthesis) in Testicularia cyperi.
